Cationic antimicrobial peptide (CAMP) resistance - Thermodesulfovibrio yellowstonii
KEGG pathway tye01503
Organism: Thermodesulfovibrio yellowstonii (Prokaryotes > Bacteria > Nitrospirota > Thermodesulfovibrio)
Genes are placed on KEGG's reference pathway by orthology. The organism may not use every step.
Class: Human Diseases > Drug resistance: antimicrobial

Cationic antimicrobial peptides (CAMPs) play an important role in host defense against microbial infection and are key components of the innate immune response. These are found among all classes of life ranging from prokaryotes to humans. In addition to the natural peptides, thousands of synthetic variants have been produced. CAMPs weaken the integrity of the bacterial inner and outer membranes and subsequently kill bacterial cells. On the other hand, bacteria have developed a number of mechanisms against CAMPs. These resistance mechanisms include decreased affinity to CAMPs by substitution of anionic cell surface constituents with cationic molecules; biosynthesis and crosslinking of cell envelope components; external trapping mechanisms that bind or neutralize the CAMPs by direct secretion of proteins, or the release of CAMPs binding molecules from the host cell surface; membrane efflux pumps; and production of peptidases.

## Interactions and regulation (reference wiring, genes placed by orthology)
Key: -> activation, -| inhibition, => induced expression, =| repressed expression, --- binding, -+- dissociation, ..> indirect effect, -/- lost interaction, ... state change.
THEYE_A1566 [acrA]/THEYE_A1618 [acrA] --- THEYE_A0117 [tolC]
lpxA -> KDO2-lipid A

## Genes
THEYE_A1467: N-acetylmuramoyl-L-alanine amidase, family 3 [K01448; EC 3.5.1.28]
THEYE_A1382: N-acetylmuramoyl-L-alanine amidase domain protein [K01448; EC 3.5.1.28]
THEYE_A0166: MucD [K04771; EC 3.4.21.107]
THEYE_A0895: periplasmic serine protease, putative [K04771; EC 3.4.21.107]
THEYE_A0072: MucD [K04771; EC 3.4.21.107]
THEYE_A1566: acriflavine resistance protein A [K03585]
THEYE_A1618: acriflavine resistance protein A [K03585]
THEYE_A0117: outer membrane efflux protein [K12340]
lpxA (THEYE_A0090): acyl-[acyl-carrier-protein]--UDP-N-acetylglucosamine O-acyltransferase [K00677; EC 2.3.1.129]
